# RNA biosynthesis > DNA-dependent RNA polymerase (Pol) complexes > Pol V catalytic components > subunit 2

Organism: Erigeron canadensis
Source: MapMan bin assignment (PLAZA 5.0)

Genes assigned to this bin (2):
- ECA232G0687
- ECA238G1344

Identifier: 15.1.5.2
Parent bin: RNA biosynthesis > DNA-dependent RNA polymerase (Pol) complexes > Pol V catalytic components
